A KEGG organism pathway
Organism: Triticum aestivum (bread wheat) (Eukaryotes > Plants > Monocots > Grass family)
The steps and any description are KEGG's general ones. This genome's genes are matched to them by orthology.

Interactions and regulation (reference wiring, genes placed by orthology)
  123085833 [NCBP1] group (123085833 [NCBP1], 123092050 [NCBP1], 123097487 [NCBP1], 123135686 [NCBP1]) binds 123127800 [NCBP2]/123137448 [NCBP2]/123144796 [NCBP2] and 123188489 [UPF1].
  The complex of 123039187 [CPSF3] group (123039187 [CPSF3], 123087530 [CPSF3], 123113071 [CPSF3], 123114298 [CPSF3], 123114403 [CPSF3], 123122590 [CPSF3], 123123964 [CPSF3]) + 123043369 [CPSF1]/123051226 [CPSF1]/123187189 [CPSF1] + 123143963 [CPSF4] group (123143963 [CPSF4], 123149073 [CPSF4], 123157286 [CPSF4], 123165299 [CPSF4]) binds the complex of 123104354 [PFS2]/123122123 [PFS2] + 123065554 [WDR82] group (123065554 [WDR82], 123091105 [WDR82], 123096107 [WDR82], 123143096 [WDR82], 123182858 [WDR82]) + 123056751 [PPP1C] group (123056751 [PPP1C], 123061205 [PPP1C], 123068691 [PPP1C], 123068694 [PPP1C], 123069823 [PPP1C], 123078281 [PPP1C], 123085402 [PPP1C], 123087447 [PPP1C], 123092633 [PPP1C], 123097940 [PPP1C], 123113707 [PPP1C], 123114478 [PPP1C], 123123896 [PPP1C], 123129028 [PPP1C], 123129080 [PPP1C], 123139901 [PPP1C], 123139976 [PPP1C], 123142212 [PPP1C], 123146203 [PPP1C], 123148625 [PPP1C], 123156575 [PPP1C], 123164782 [PPP1C], 123180557 [PPP1C], 123191618 [PPP1C]) + 123102828 [SSU72]/123111043 [SSU72]/123120078 [SSU72].
  123043511 [SYMPK] group (123043511 [SYMPK], 123051380 [SYMPK], 123061806 [SYMPK], 123070494 [SYMPK], 123078909 [SYMPK], 123187324 [SYMPK]) binds 123091274 [CSTF2].
  123063431 [MSI] group (123063431 [MSI], 123113451 [MSI], 123130390 [MSI], 123172617 [MSI], 123181003 [MSI]) binds 101669840 [PABPC] group (101669840 [PABPC], 123047455 [PABPC], 123047456 [PABPC], 123047474 [PABPC], 123053837 [PABPC], 123055261 [PABPC], 123055263 [PABPC], 123057824 [PABPC], 123057826 [PABPC], 123064827 [PABPC], 123073987 [PABPC], 123085469 [PABPC], 123094950 [PABPC], 123097877 [PABPC], 123103412 [PABPC], 123111491 [PABPC], 123120701 [PABPC], 123154688 [PABPC], 123157268 [PABPC], 123168751 [PABPC], 123189697 [PABPC], 123191092 [PABPC], 123191093 [PABPC], 123191099 [PABPC], 543264 [PABPC]).
  123059327 [ETF1] group (123059327 [ETF1], 123075574 [ETF1], 123087157 [ETF1], 123095813 [ETF1], 123130325 [ETF1], 123174147 [ETF1]) binds the complex of 123188489 [UPF1] + 123137553 [UPF2] + 123053380 [UPF3].
  The complex of 123188489 [UPF1] + 123137553 [UPF2] + 123053380 [UPF3] binds 100125704 [ERF3]/123043472 [ERF3]/123051331 [ERF3].
  100125704 [ERF3]/123043472 [ERF3]/123051331 [ERF3] binds 101669840 [PABPC] group.
  123086925 [SMG1]/123091050 [SMG1]/123096059 [SMG1] binds 100125711 [PPP2C] group (100125711 [PPP2C], 123084802 [PPP2C], 123093285 [PPP2C], 123104209 [PPP2C], 123105519 [PPP2C], 123112457 [PPP2C], 123113826 [PPP2C], 123121968 [PPP2C], 123123332 [PPP2C], 123127303 [PPP2C], 123136978 [PPP2C], 123144383 [PPP2C], 123159974 [PPP2C], 123170206 [PPP2C], 101669863 [PPP2R1], 123103357 [PPP2R1], 123120841 [PPP2R1], 123061413 [PPP2R2], 123070058 [PPP2R2], 123078512 [PPP2R2], 123144474 [PPP2R2], 123148009 [PPP2R2], 123156267 [PPP2R2], 123164413 [PPP2R2], 123045523 [PPP2R3], 123112657 [PPP2R3], 123121281 [PPP2R3], 123127196 [PPP2R3], 123136794 [PPP2R3], 123144283 [PPP2R3], 123180504 [PPP2R3], 123181066 [PPP2R3], 123191212 [PPP2R3], 123040553 [PPP2R5], 123045803 [PPP2R5], 123053680 [PPP2R5], 123060472 [PPP2R5], 123067269 [PPP2R5], 123069022 [PPP2R5], 123077546 [PPP2R5], 123087278 [PPP2R5], 123087656 [PPP2R5], 123090678 [PPP2R5], 123095691 [PPP2R5], 123104645 [PPP2R5], 123112907 [PPP2R5], 123114282 [PPP2R5], 123114830 [PPP2R5], 123122427 [PPP2R5], 123123764 [PPP2R5], 123144770 [PPP2R5], 123147497 [PPP2R5], 123156306 [PPP2R5], 123164606 [PPP2R5], 123180690 [PPP2R5], 123182999 [PPP2R5], 123189570 [PPP2R5]) and 123103310 [SMG7]/123120719 [SMG7].
  123086925 [SMG1]/123091050 [SMG1]/123096059 [SMG1] activates 123188489 [UPF1] by phosphorylation and binding.
  123103310 [SMG7]/123120719 [SMG7] binds 123188489 [UPF1].
  123047409 [HBS1]/123054472 [HBS1]/123190335 [HBS1] binds 123047004 [PELO] group (123047004 [PELO], 123131160 [PELO], 123131161 [PELO], 123134780 [PELO]).

Genes
  123059327: eukaryotic peptide chain release factor subunit 1-2-like [K03265]
  123075574: eukaryotic peptide chain release factor subunit 1-2-like [K03265]
  123087157: eukaryotic peptide chain release factor subunit 1-3-like [K03265]
  123095813: eukaryotic peptide chain release factor subunit 1-3-like [K03265]
  123130325: eukaryotic peptide chain release factor subunit 1-2-like [K03265]
  123174147: eukaryotic peptide chain release factor subunit 1-3-like [K03265]
  100125704: eukaryotic peptide chain release factor GTP-binding subunit ERF3A [K03267]
  123043472: eukaryotic peptide chain release factor GTP-binding subunit ERF3A-like isoform X1 [K03267]
  123051331: eukaryotic peptide chain release factor GTP-binding subunit ERF3A-like isoform X1 [K03267]
  101669863: serine/threonine-protein phosphatase 2A 65 kDa regulatory subunit A beta isoform isoform X1 [K03456]
  123103357: serine/threonine-protein phosphatase 2A 65 kDa regulatory subunit A beta isoform isoform X1 [K03456]
  123120841: serine/threonine-protein phosphatase 2A 65 kDa regulatory subunit A beta isoform isoform X1 [K03456]
  123061413: serine/threonine protein phosphatase 2A 55 kDa regulatory subunit B beta isoform-like isoform X1 [K04354]
  123070058: serine/threonine protein phosphatase 2A 55 kDa regulatory subunit B beta isoform-like isoform X1 [K04354]
  123078512: serine/threonine protein phosphatase 2A 55 kDa regulatory subunit B beta isoform-like isoform X1 [K04354]
  123144474: serine/threonine protein phosphatase 2A 55 kDa regulatory subunit B beta isoform isoform X1 [K04354]
  123148009: serine/threonine protein phosphatase 2A 55 kDa regulatory subunit B alpha isoform-like [K04354]
  123156267: serine/threonine protein phosphatase 2A 55 kDa regulatory subunit B alpha isoform-like [K04354]
  123164413: serine/threonine protein phosphatase 2A 55 kDa regulatory subunit B alpha isoform [K04354]
  100125711: serine/threonine-protein phosphatase PP2A-4 catalytic subunit isoform X1 [K04382; EC 3.1.3.16]
  123084802: serine/threonine-protein phosphatase PP2A-4 catalytic subunit-like isoform X1 [K04382; EC 3.1.3.16]
  123093285: serine/threonine-protein phosphatase PP2A-4 catalytic subunit isoform X1 [K04382; EC 3.1.3.16]
  123104209: serine/threonine-protein phosphatase PP2A-2 catalytic subunit-like isoform X1 [K04382; EC 3.1.3.16]
  123105519: serine/threonine-protein phosphatase PP2A-2 catalytic subunit [K04382; EC 3.1.3.16]
  123112457: serine/threonine-protein phosphatase PP2A-2 catalytic subunit-like isoform X1 [K04382; EC 3.1.3.16]
  123113826: serine/threonine-protein phosphatase PP2A-2 catalytic subunit [K04382; EC 3.1.3.16]
  123121968: serine/threonine-protein phosphatase PP2A-2 catalytic subunit-like [K04382; EC 3.1.3.16]
  123123332: serine/threonine-protein phosphatase PP2A-2 catalytic subunit [K04382; EC 3.1.3.16]
  123127303: serine/threonine-protein phosphatase PP2A-3 catalytic subunit [K04382; EC 3.1.3.16]
  123136978: serine/threonine-protein phosphatase PP2A-3 catalytic subunit [K04382; EC 3.1.3.16]
  123144383: serine/threonine-protein phosphatase PP2A-3 catalytic subunit [K04382; EC 3.1.3.16]
  123159974: serine/threonine-protein phosphatase PP2A-1 catalytic subunit-like [K04382; EC 3.1.3.16]
  123170206: serine/threonine-protein phosphatase PP2A-1 catalytic subunit [K04382; EC 3.1.3.16]
  123043511: symplekin-like [K06100]
  123051380: symplekin-like [K06100]
  123061806: uncharacterized protein LOC123061806 [K06100]
  123070494: uncharacterized protein LOC123070494 [K06100]
  123078909: uncharacterized protein LOC123078909 [K06100]
  123187324: symplekin-like [K06100]
  123056751: serine/threonine-protein phosphatase PP1-like [K06269; EC 3.1.3.16]
  123061205: serine/threonine-protein phosphatase PP1-like isoform X1 [K06269; EC 3.1.3.16]
  123068691: serine/threonine-protein phosphatase alpha-3 isoform-like [K06269; EC 3.1.3.16]
  123068694: serine/threonine-protein phosphatase alpha-3 isoform-like [K06269; EC 3.1.3.16]
  123069823: serine/threonine-protein phosphatase PP1-like [K06269; EC 3.1.3.16]
  123078281: serine/threonine-protein phosphatase PP1-like isoform X1 [K06269; EC 3.1.3.16]
  123085402: serine/threonine-protein phosphatase PP1 [K06269; EC 3.1.3.16]
  123087447: serine/threonine-protein phosphatase PP1-like [K06269; EC 3.1.3.16]
  123092633: serine/threonine-protein phosphatase PP1-like [K06269; EC 3.1.3.16]
  123097940: serine/threonine-protein phosphatase PP1 [K06269; EC 3.1.3.16]
  123113707: serine/threonine-protein phosphatase PP1-like [K06269; EC 3.1.3.16]
  123114478: serine/threonine-protein phosphatase PP1-like [K06269; EC 3.1.3.16]
  123123896: serine/threonine-protein phosphatase PP1-like [K06269; EC 3.1.3.16]
  123129028: serine/threonine-protein phosphatase PP1-like isoform X1 [K06269; EC 3.1.3.16]
  123129080: serine/threonine-protein phosphatase PP1-like [K06269; EC 3.1.3.16]
  123139901: serine/threonine-protein phosphatase PP1-like [K06269; EC 3.1.3.16]
  123139976: serine/threonine-protein phosphatase PP1-like [K06269; EC 3.1.3.16]
  123142212: serine/threonine-protein phosphatase PP1-like [K06269; EC 3.1.3.16]
  123146203: serine/threonine-protein phosphatase PP1 isoform X1 [K06269; EC 3.1.3.16]
  123148625: serine/threonine-protein phosphatase PP1 [K06269; EC 3.1.3.16]
  123156575: serine/threonine-protein phosphatase PP1 [K06269; EC 3.1.3.16]
  123164782: serine/threonine-protein phosphatase PP1 [K06269; EC 3.1.3.16]
  123180557: serine/threonine-protein phosphatase PP1-like [K06269; EC 3.1.3.16]
  123191618: serine/threonine-protein phosphatase PP1-like [K06269; EC 3.1.3.16]
  123047004: protein PELOTA 1-like [K06965]
  123131160: protein PELOTA 1-like [K06965]
  123131161: protein PELOTA 1-like [K06965]
  123134780: protein PELOTA 1-like [K06965]
  123086925: serine/threonine-protein kinase SMG1-like [K08873; EC 2.7.11.1]
  123091050: serine/threonine-protein kinase SMG1-like [K08873; EC 2.7.11.1]
  123096059: uncharacterized protein LOC123096059 [K08873; EC 2.7.11.1]
  123045523: probable serine/threonine protein phosphatase 2A regulatory subunit B''delta [K11583]
  123112657: probable serine/threonine-protein phosphatase 2A regulatory subunit B'' subunit TON2 [K11583]
  123121281: probable serine/threonine protein phosphatase 2A regulatory subunit B''delta [K11583]
  123127196: probable serine/threonine protein phosphatase 2A regulatory subunit B''delta [K11583]
  123136794: probable serine/threonine protein phosphatase 2A regulatory subunit B''delta [K11583]
  123144283: probable serine/threonine protein phosphatase 2A regulatory subunit B''delta [K11583]
  123180504: probable serine/threonine-protein phosphatase 2A regulatory subunit B'' subunit TON2 [K11583]
  123181066: probable serine/threonine protein phosphatase 2A regulatory subunit B''delta [K11583]
  123191212: probable serine/threonine-protein phosphatase 2A regulatory subunit B'' subunit TON2 [K11583]
  123040553: serine/threonine protein phosphatase 2A 57 kDa regulatory subunit B' kappa isoform-like [K11584]
  123045803: serine/threonine protein phosphatase 2A 57 kDa regulatory subunit B' theta isoform-like [K11584]
  123053680: serine/threonine protein phosphatase 2A 57 kDa regulatory subunit B' theta isoform-like [K11584]
  123060472: serine/threonine protein phosphatase 2A 57 kDa regulatory subunit B' kappa isoform-like [K11584]
  123067269: serine/threonine protein phosphatase 2A 57 kDa regulatory subunit B' kappa isoform-like [K11584]
  123069022: serine/threonine protein phosphatase 2A 57 kDa regulatory subunit B' kappa isoform-like [K11584]
  123077546: serine/threonine protein phosphatase 2A 57 kDa regulatory subunit B' kappa isoform-like isoform X1 [K11584]
  123087278: serine/threonine protein phosphatase 2A 57 kDa regulatory subunit B' beta isoform-like [K11584]
  123087656: serine/threonine protein phosphatase 2A 57 kDa regulatory subunit B' theta isoform-like [K11584]
  123090678: serine/threonine protein phosphatase 2A 57 kDa regulatory subunit B' beta isoform-like [K11584]
  123095691: serine/threonine protein phosphatase 2A 57 kDa regulatory subunit B' beta isoform-like [K11584]
  123104645: serine/threonine protein phosphatase 2A 57 kDa regulatory subunit B' alpha isoform-like [K11584]
  123112907: serine/threonine protein phosphatase 2A 57 kDa regulatory subunit B' alpha isoform-like [K11584]
  123114282: serine/threonine protein phosphatase 2A 57 kDa regulatory subunit B' theta isoform-like [K11584]
  123114830: serine/threonine protein phosphatase 2A 57 kDa regulatory subunit B' kappa isoform-like [K11584]
  123122427: serine/threonine protein phosphatase 2A 57 kDa regulatory subunit B' alpha isoform-like [K11584]
  123123764: serine/threonine protein phosphatase 2A 57 kDa regulatory subunit B' theta isoform-like [K11584]
  123144770: serine/threonine protein phosphatase 2A 57 kDa regulatory subunit B' kappa isoform-like [K11584]
  123147497: serine/threonine protein phosphatase 2A 57 kDa regulatory subunit B' theta isoform-like [K11584]
  123156306: serine/threonine protein phosphatase 2A 57 kDa regulatory subunit B' theta isoform-like [K11584]
  123164606: serine/threonine protein phosphatase 2A 57 kDa regulatory subunit B' theta isoform-like [K11584]
  123180690: serine/threonine protein phosphatase 2A 57 kDa regulatory subunit B' kappa isoform-like [K11584]
  123182999: serine/threonine protein phosphatase 2A 57 kDa regulatory subunit B' kappa isoform-like [K11584]
  123189570: serine/threonine protein phosphatase 2A 57 kDa regulatory subunit B' theta isoform-like [K11584]
  123061264: DEAD-box ATP-dependent RNA helicase 15-like isoform X1 [K12812; EC 5.6.2.7]
  123069793: DEAD-box ATP-dependent RNA helicase 15-like isoform X1 [K12812; EC 5.6.2.7]
  123071061: DEAD-box ATP-dependent RNA helicase 56-like [K12812; EC 5.6.2.7]
  123078347: DEAD-box ATP-dependent RNA helicase 15-like isoform X1 [K12812; EC 5.6.2.7]
  123149969: DEAD-box ATP-dependent RNA helicase 15-like [K12812; EC 5.6.2.7]
  123183423: DEAD-box ATP-dependent RNA helicase 15-like [K12812; EC 5.6.2.7]
  123183424: DEAD-box ATP-dependent RNA helicase 15 [K12812; EC 5.6.2.7]
  123044136: uncharacterized protein LOC123044136 [K12875]
  123052015: apoptotic chromatin condensation inducer in the nucleus-like [K12875]
  123086003: apoptotic chromatin condensation inducer in the nucleus-like [K12875]
  123091905: apoptotic chromatin condensation inducer in the nucleus-like [K12875]
  123097449: titin homolog [K12875]
  123187881: apoptotic chromatin condensation inducer in the nucleus-like [K12875]
  123105556: RNA-binding protein Y14B-like isoform X1 [K12876]
  123111024: RNA-binding protein Y14A-like [K12876]
  123113865: RNA-binding protein Y14B-like isoform X1 [K12876]
  123123367: RNA-binding protein Y14B-like isoform X1 [K12876]
  123180367: RNA-binding protein Y14A-like isoform X1 [K12876]
  780666: RNA-binding protein Y14A [K12876]
  123147642: protein mago nashi homolog 2 [K12877]
  123160491: protein mago nashi homolog 2 [K12877]
  123167633: protein mago nashi homolog 2 [K12877]
  123043365: THO complex subunit 4D-like [K12881]
  123044902: THO complex subunit 4A-like isoform X1 [K12881]
  123051222: THO complex subunit 4D-like [K12881]
  123052729: THO complex subunit 4B-like [K12881]
  123085468: THO complex subunit 4A-like [K12881]
  123086296: THO complex subunit 4A-like [K12881]
  123091728: THO complex subunit 4B-like [K12881]
  123092575: THO complex subunit 4A-like [K12881]
  123096711: THO complex subunit 4B-like [K12881]
  123097880: THO complex subunit 4A-like isoform X1 [K12881]
  123103266: THO complex subunit 4A-like [K12881]
  123111452: THO complex subunit 4A-like [K12881]
  123120594: THO complex subunit 4B-like [K12881]
  123156239: THO complex subunit 4D-like isoform X1 [K12881]
  123164949: THO complex subunit 4D-like [K12881]
  123187182: THO complex subunit 4D-like [K12881]
  543026: THO complex subunit 4D [K12881]
  123085833: nuclear cap-binding protein subunit 1-like [K12882]
  123092050: nuclear cap-binding protein subunit 1-like [K12882]
  123097487: nuclear cap-binding protein subunit 1 [K12882]
  123135686: nuclear cap-binding protein subunit 1-like isoform X1 [K12882]
  123127800: nuclear cap-binding protein subunit 2-like [K12883]
  123137448: nuclear cap-binding protein subunit 2-like [K12883]
  123144796: nuclear cap-binding protein subunit 2-like [K12883]
  123039638: eukaryotic initiation factor 4A-III homolog B-like [K13025; EC 5.6.2.7]
  123047366: eukaryotic initiation factor 4A-III homolog B-like [K13025; EC 5.6.2.7]
  123055162: eukaryotic initiation factor 4A-III homolog B-like [K13025; EC 5.6.2.7]
  123055169: eukaryotic initiation factor 4A-III homolog B isoform X1 [K13025; EC 5.6.2.7]
  123129193: eukaryotic initiation factor 4A-III homolog B-like [K13025; EC 5.6.2.7]
  123140120: eukaryotic initiation factor 4A-III homolog B-like [K13025; EC 5.6.2.7]
  123146354: eukaryotic initiation factor 4A-III homolog B-like [K13025; EC 5.6.2.7]
  123191014: eukaryotic initiation factor 4A-III homolog B-like [K13025; EC 5.6.2.7]
  123060329: transcription initiation factor TFIID subunit 15b [K13098]
  123068849: transcription initiation factor TFIID subunit 15b-like [K13098]
  123077359: transcription initiation factor TFIID subunit 15b-like [K13098]
  123082082: translation initiation factor IF-2-like [K13114]
  123087161: pinin-like [K13114]
  123095811: pinin-like [K13114]
  101669840: polyadenylate-binding protein 2 [K13126]
  123047455: uncharacterized protein LOC123047455 [K13126]
  123047456: uncharacterized protein LOC123047456 [K13126]
  123047474: uncharacterized protein LOC123047474 [K13126]
  123053837: polyadenylate-binding protein 2-like [K13126]
  123055261: uncharacterized protein LOC123055261 [K13126]
  123055263: polyadenylate-binding protein 4-like [K13126]
  123057824: polyadenylate-binding protein 3-like [K13126]
  123057826: polyadenylate-binding protein 3-like [K13126]
  123064827: polyadenylate-binding protein 3-like [K13126]
  123073987: polyadenylate-binding protein 5-like [K13126]
  123085469: polyadenylate-binding protein 4-like [K13126]
  123094950: polyadenylate-binding protein 4-like [K13126]
  123097877: polyadenylate-binding protein 4-like [K13126]
  123103412: 30S ribosomal protein 2, chloroplastic-like [K13126]
  123111491: polyadenylate-binding protein 8-like [K13126]
  123120701: polyadenylate-binding protein 8-like [K13126]
  123154688: polyadenylate-binding protein 2-like [K13126]
  123157268: polyadenylate-binding protein 2-like [K13126]
  123168751: polyadenylate-binding protein 2-like [K13126]
  123189697: polyadenylate-binding protein 2-like [K13126]
  123191092: uncharacterized protein LOC123191092 [K13126]
  123191093: multiple RNA-binding domain-containing protein 1-like [K13126]
  123191099: multiple RNA-binding domain-containing protein 1-like [K13126]
  543264: polyadenylate-binding protein 8 [K13126]
  123085420: serine/arginine repetitive matrix protein 1-like [K13171]
  123092620: serine/arginine repetitive matrix protein 1-like [K13171]
  123097929: serine/arginine repetitive matrix protein 1-like [K13171]
  123091397: mRNA-capping enzyme-like [K13917; EC 2.7.7.50, 3.6.1.74]
  123096366: mRNA-capping enzyme-like [K13917; EC 2.7.7.50, 3.6.1.74]
  123066200: uncharacterized protein LOC123066200 isoform X1 [K14285]
  123085354: partner of Y14 and mago-like isoform X1 [K14294]
  123092690: partner of Y14 and mago-like isoform X1 [K14294]
  123131883: histone deacetylase complex subunit SAP18-like [K14324]
  123135857: histone deacetylase complex subunit SAP18-like [K14324]
  123143377: histone deacetylase complex subunit SAP18-like [K14324]
  123072613: serine/arginine-rich splicing factor SR45-like isoform X1 [K14325]
  123103420: serine/arginine-rich splicing factor SR45-like isoform X1 [K14325]
  123188489: regulator of nonsense transcripts 1 homolog [K14326; EC 5.6.2.5, 5.6.2.3]
  123137553: regulator of nonsense transcripts UPF2-like isoform X1 [K14327]
  123053380: regulator of nonsense transcripts UPF3-like isoform X1 [K14328]
  123042031: nuclear poly(A) polymerase 4-like [K14376; EC 2.7.7.19]
  123081679: nuclear poly(A) polymerase 2-like [K14376; EC 2.7.7.19]
  123086936: nuclear poly(A) polymerase 1-like [K14376; EC 2.7.7.19]
  123096049: nuclear poly(A) polymerase 1-like [K14376; EC 2.7.7.19]
  123186047: nuclear poly(A) polymerase 4-like [K14376; EC 2.7.7.19]
  123055300: pre-mRNA cleavage factor Im 25 kDa subunit 2 [K14397]
  123182757: pre-mRNA cleavage factor Im 25 kDa subunit 2-like [K14397]
  123090547: polyadenylation and cleavage factor homolog 4 [K14400]
  123146932: polyadenylation and cleavage factor homolog 4-like isoform X1 [K14400]
  123160793: polyadenylation and cleavage factor homolog 4-like isoform X1 [K14400]
  123167992: polyadenylation and cleavage factor homolog 4-like isoform X1 [K14400]
  123043369: probable cleavage and polyadenylation specificity factor subunit 1 isoform X1 [K14401]
  123051226: probable cleavage and polyadenylation specificity factor subunit 1 isoform X1 [K14401]
  123187189: probable cleavage and polyadenylation specificity factor subunit 1 [K14401]
  123039187: cleavage and polyadenylation specificity factor subunit 3-I-like [K14403; EC 3.1.27.-]
  123087530: cleavage and polyadenylation specificity factor subunit 3-I-like [K14403; EC 3.1.27.-]
  123113071: cleavage and polyadenylation specificity factor subunit 3-I-like [K14403; EC 3.1.27.-]
  123114298: cleavage and polyadenylation specificity factor subunit 3-I-like isoform X1 [K14403; EC 3.1.27.-]
  123114403: cleavage and polyadenylation specificity factor subunit 3-I-like [K14403; EC 3.1.27.-]
  123122590: cleavage and polyadenylation specificity factor subunit 3-I-like [K14403; EC 3.1.27.-]
  123123964: cleavage and polyadenylation specificity factor subunit 3-I-like isoform X1 [K14403; EC 3.1.27.-]
  123143963: zinc finger CCCH domain-containing protein 45-like [K14404]
  123149073: zinc finger CCCH domain-containing protein 45-like [K14404]
  123157286: zinc finger CCCH domain-containing protein 45-like [K14404]
  123165299: zinc finger CCCH domain-containing protein 45-like [K14404]
  123091274: cleavage stimulating factor 64-like [K14407]
  123103310: protein SMG7-like [K14409]
  123120719: protein SMG7-like [K14409]
  123063431: heterogeneous nuclear ribonucleoproteins A2/B1-like isoform X1 [K14411]
  123113451: RNA-binding protein 1-like [K14411]
  123130390: 28 kDa ribonucleoprotein, chloroplastic-like isoform X1 [K14411]
  123172617: heterogeneous nuclear ribonucleoprotein 1-like [K14411]
  123181003: heterogeneous nuclear ribonucleoprotein 1-like [K14411]
  123047409: HBS1-like protein isoform X1 [K14416]
  123054472: HBS1-like protein isoform X1 [K14416]
  123190335: HBS1-like protein isoform X1 [K14416]
  123065554: protein ANTHESIS POMOTING FACTOR 1-like [K14962]
  123091105: protein ANTHESIS POMOTING FACTOR 1-like [K14962]
  123096107: protein ANTHESIS POMOTING FACTOR 1-like [K14962]
  123143096: protein ANTHESIS POMOTING FACTOR 1-like [K14962]
  123182858: protein ANTHESIS POMOTING FACTOR 1-like [K14962]
  123104354: flowering time control protein FY-like isoform X1 [K15542]
  123122123: flowering time control protein FY-like [K15542]
  123102828: RNA polymerase II subunit A C-terminal domain phosphatase SSU72-like [K15544; EC 3.1.3.16]
  123111043: RNA polymerase II subunit A C-terminal domain phosphatase SSU72-like [K15544; EC 3.1.3.16]
  123120078: RNA polymerase II subunit A C-terminal domain phosphatase SSU72-like [K15544; EC 3.1.3.16]
  123098471: DEAD-box ATP-dependent RNA helicase 38-like [K18655; EC 5.6.2.7]
  123127596: protein GLE1-like isoform X1 [K18723]

This pathway is mRNA surveillance pathway - Triticum aestivum (bread wheat).
KEGG pathway taes03015
Class: Genetic Information Processing > Translation
